Malonyl-CoA biosynthesis in Pikeienuella piscinae

Class: Lipid metabolism. Proteins placed by automatic annotation (unreviewed entries).

Sub-pathway: malonyl-CoA from acetyl-CoA
Step 1 of 1: biotin carboxylase (EC 6.3.4.14). Genes: accC (G5B40_03395, A0A7L5BUB8)
  N(6)-biotinyl-L-lysyl-[protein] + hydrogencarbonate + ATP = N(6)-carboxybiotinyl-L-lysyl-[protein] + ADP + phosphate + H(+) [RHEA:13501]
Step 1 of 1: acetyl-CoA carboxytransferase (EC 2.1.3.15). Genes: accA (G5B40_08985, A0A7L5BXK7), accD (G5B40_17715, A0A7L5BYW4)
  N(6)-carboxybiotinyl-L-lysyl-[protein] + acetyl-CoA = N(6)-biotinyl-L-lysyl-[protein] + malonyl-CoA [RHEA:54728]
